Pathway: Carbon fixation in photosynthetic organisms - Streptomyces dangxiongensis
KEGG pathway sdd00710
Organism: Streptomyces dangxiongensis (Prokaryotes > Bacteria > Actinomycetota > Streptomyces)
The steps and any description are KEGG's general ones. This genome's genes are matched to them by orthology.
Class: Metabolism > Energy metabolism

[CAM (Crassulacean acid metabolism), dark (module M00168, complete in this genome)]
1. Phosphoenolpyruvate + CO2 => Oxaloacetate. Orthophosphate + Oxaloacetate <=> H2O + Phosphoenolpyruvate + CO2 (R00345, EC 4.1.1.31). Catalysed by phosphoenolpyruvate carboxylase: D9753_20820.
2. Oxaloacetate => (S)-Malate. (S)-Malate + NAD+ <=> Oxaloacetate + NADH + H+ (R00342, EC 1.1.1.37). Catalysed by malate dehydrogenase: D9753_13655.

[Reductive pentose phosphate cycle (Calvin cycle) (module M00165, partly present)]
1. CO2 + D-Ribulose 1,5-bisphosphate => 3-Phospho-D-glycerate. Reaction R00024. No gene is listed for this step.
2. 3-Phospho-D-glycerate => 3-Phospho-D-glyceroyl phosphate. ATP + 3-Phospho-D-glycerate <=> ADP + 3-Phospho-D-glyceroyl phosphate (R01512, EC 2.7.2.3). Catalysed by phosphoglycerate kinase: D9753_26955.
3. 3-Phospho-D-glyceroyl phosphate => D-Glyceraldehyde 3-phosphate. D-Glyceraldehyde 3-phosphate + Orthophosphate + NAD+ <=> 3-Phospho-D-glyceroyl phosphate + NADH + H+ (R01061, EC 1.2.1.12). Catalysed by glyceraldehyde 3-phosphate dehydrogenase (phosphorylating): gap (D9753_26950), D9753_33585.
4. D-Glyceraldehyde 3-phosphate <=> Glycerone phosphate (R01015, EC 5.3.1.1). Catalysed by triosephosphate isomerase (TIM): D9753_26960.
5. D-Glyceraldehyde 3-phosphate + Glycerone phosphate => D-Fructose 1,6-bisphosphate. D-Fructose 1,6-bisphosphate <=> Glycerone phosphate + D-Glyceraldehyde 3-phosphate (R01068, EC 4.1.2.13). Catalysed by fructose-bisphosphate aldolase, class II: D9753_16580, D9753_31660.
6. D-Fructose 1,6-bisphosphate => D-Fructose 6-phosphate. D-Fructose 1,6-bisphosphate + H2O <=> D-Fructose 6-phosphate + Orthophosphate (R00762, EC 3.1.3.11). Catalysed by fructose-1,6-bisphosphatase II: glpX (D9753_12790).
7. D-Fructose 6-phosphate + D-Glyceraldehyde 3-phosphate <=> D-Erythrose 4-phosphate + D-Xylulose 5-phosphate (R01067, EC 2.2.1.1). Catalysed by transketolase: D9753_04960, D9753_05460, D9753_05930, D9753_22755, D9753_22760, D9753_27040, D9753_35750.
8. D-Erythrose 4-phosphate + Glycerone phosphate => Sedoheptulose 1,7-bisphosphate. Sedoheptulose 1,7-bisphosphate <=> Glycerone phosphate + D-Erythrose 4-phosphate (R01829, EC 4.1.2.13). Catalysed by fructose-bisphosphate aldolase, class II: D9753_16580, D9753_31660.
9. From the product of step 7: D-Erythrose 4-phosphate + D-Fructose 6-phosphate => Sedoheptulose 7-phosphate + D-Glyceraldehyde 3-phosphate. Sedoheptulose 7-phosphate + D-Glyceraldehyde 3-phosphate <=> D-Erythrose 4-phosphate + D-Fructose 6-phosphate (R08575, EC 2.2.1.2). Catalysed by transaldolase: tal (D9753_05465), tal (D9753_27035).
10. From the product of step 8: Sedoheptulose 1,7-bisphosphate => Sedoheptulose 7-phosphate. Reaction R01845. No gene is listed for this step.
11. Sedoheptulose 7-phosphate + D-Glyceraldehyde 3-phosphate <=> D-Ribose 5-phosphate + D-Xylulose 5-phosphate (R01641, EC 2.2.1.1). Catalysed by transketolase: D9753_04960, D9753_05460, D9753_05930, D9753_22755, D9753_22760, D9753_27040, D9753_35750.
12. D-Ribose 5-phosphate <=> D-Ribulose 5-phosphate (R01056, EC 5.3.1.6). Catalysed by ribose 5-phosphate isomerase B: D9753_23555, D9753_32805.
13. From the product of step 11: D-Xylulose 5-phosphate => D-Ribulose 5-phosphate. D-Ribulose 5-phosphate <=> D-Xylulose 5-phosphate (R01529, EC 5.1.3.1). Catalysed by ribulose-phosphate 3-epimerase: rpe (D9753_29575).
14. D-Ribulose 5-phosphate => D-Ribulose 1,5-bisphosphate. Reaction R01523. No gene is listed for this step.

[Further reactions]
  Pyruvate => Phosphoenolpyruvate. ATP + Pyruvate + Orthophosphate <=> AMP + Phosphoenolpyruvate + Diphosphate (R00206, EC 2.7.9.1). Catalysed by pyruvate, orthophosphate dikinase: D9753_24240.

[Compounds on the reference map, across all species]
H2O; CO2; Pyruvate; Oxaloacetate; L-Alanine; L-Aspartate; Phosphoenolpyruvate; D-Fructose 6-phosphate; Glycerone phosphate; D-Ribose 5-phosphate; D-Glyceraldehyde 3-phosphate; (S)-Malate; 3-Phospho-D-glycerate; D-Ribulose 5-phosphate; D-Xylulose 5-phosphate; 3-Phospho-D-glyceroyl phosphate; D-Erythrose 4-phosphate; D-Fructose 1,6-bisphosphate; Sedoheptulose 1,7-bisphosphate; D-Ribulose 1,5-bisphosphate; Sedoheptulose 7-phosphate

[Modules complete in this genome]
  CAM (Crassulacean acid metabolism), dark (M00168)

[Related pathways]
  Glycolysis / Gluconeogenesis; Phenylalanine, tyrosine and tryptophan biosynthesis; Glyoxylate and dicarboxylate metabolism; Other carbon fixation pathways
